# Cysteine and methionine metabolism - Bacillus carboniphilus
KEGG pathway bcao00270
Organism: Bacillus carboniphilus (Prokaryotes > Bacteria > Bacilli > Bacillus)
The steps and any description are KEGG's general ones. This genome's genes are matched to them by orthology.
Class: Metabolism > Amino acid metabolism

Cysteine and methionine are sulfur-containing amino acids. Cysteine is synthesized from serine through different pathways in different organism groups. In bacteria and plants, cysteine is converted from serine (via acetylserine) by transfer of hydrogen sulfide. In animals, methionine-derived homocysteine is used as sulfur source and its condensation product with serine (cystathionine) is converted to cysteine. Cysteine is metabolized to pyruvate in multiple routes. Methionine is an essential amino acid, which animals cannot synthesize. In bacteria and plants, methionine is synthesized from aspartate. S-Adenosylmethionine (SAM), synthesized from methionine and ATP, is a methyl group donor in many important transfer reactions including DNA methylation for regulation of gene expression. SAM may also be used to regenerate methionine in the methionine salvage pathway.

## Cysteine biosynthesis, methionine => cysteine (module M00609, complete in this genome)
1. L-Methionine => S-Adenosyl-L-methionine. Orthophosphate + Diphosphate + S-Adenosyl-L-methionine <=> ATP + L-Methionine + H2O (R00177, EC 2.5.1.6). Catalysed by S-adenosylmethionine synthetase: metK (LC087_09355).
2. S-Adenosyl-L-methionine <=> S-Adenosyl-L-homocysteine (R10404, EC 2.1.1.-). Catalysed by putative AdoMet-dependent methyltransferase: LC087_07950.
3. S-Adenosyl-L-homocysteine => S-Ribosyl-L-homocysteine. S-Adenosyl-L-homocysteine + H2O <=> S-Ribosyl-L-homocysteine + Adenine (R00194, EC 3.2.2.9). Catalysed by adenosylhomocysteine nucleosidase: LC087_01820, mtnN (LC087_07945), LC087_11190, LC087_13225.
4. S-Ribosyl-L-homocysteine => L-Homocysteine. S-Ribosyl-L-homocysteine <=> (S)-4,5-Dihydroxypentane-2,3-dione + L-Homocysteine (R01291, EC 4.4.1.21). Catalysed by S-ribosylhomocysteine lyase: LC087_09405.
5. L-Homocysteine => L-Cystathionine. O-Acetyl-L-serine + L-Homocysteine <=> L-Cystathionine + Acetate (R10305, EC 2.5.1.134). Catalysed by cystathionine beta-synthase (O-acetyl-L-serine): LC087_07940.
6. L-Cystathionine <=> L-Cysteine. L-Cystathionine + H2O <=> L-Cysteine + Ammonia + 2-Oxobutanoate (R01001, EC 4.4.1.1). Catalysed by cystathionine gamma-lyase / homocysteine desulfhydrase: LC087_07935.

## Methionine biosynthesis, aspartate => homoserine => methionine (module M00017, partly present)
1. L-Aspartate => 4-Phospho-L-aspartate. ATP + L-Aspartate <=> ADP + 4-Phospho-L-aspartate (R00480, EC 2.7.2.4). Catalysed by aspartate kinase: dapG (LC087_04835), LC087_08595.
2. 4-Phospho-L-aspartate => L-Aspartate 4-semialdehyde. L-Aspartate 4-semialdehyde + Orthophosphate + NADP+ <=> 4-Phospho-L-aspartate + NADPH + H+ (R02291, EC 1.2.1.11). Catalysed by aspartate-semialdehyde dehydrogenase: LC087_04840.
3. L-Aspartate 4-semialdehyde <=> L-Homoserine. L-Homoserine + NAD+ <=> L-Aspartate 4-semialdehyde + NADH + H+ (R01773, EC 1.1.1.3). Catalysed by homoserine dehydrogenase: LC087_10190. Alternatively: L-Homoserine + NADP+ <=> L-Aspartate 4-semialdehyde + NADPH + H+ (R01775, EC 1.1.1.3). Catalysed by homoserine dehydrogenase: LC087_10190.
4. L-Homoserine <=> O-Succinyl-L-homoserine. Succinyl-CoA + L-Homoserine <=> CoA + O-Succinyl-L-homoserine (R01777, EC 2.3.1.46). Catalysed by homoserine O-succinyltransferase/O-acetyltransferase: metA (LC087_05935).
5. O-Succinyl-L-homoserine => L-Cystathionine. Reaction R03260. No gene is listed for this step.
6. From the product of step 3: L-Homoserine => O-Phospho-L-homoserine. ATP + L-Homoserine <=> ADP + O-Phospho-L-homoserine (R01771, EC 2.7.1.39). Catalysed by homoserine kinase: thrB (LC087_10180).
7. O-Phospho-L-homoserine => L-Cystathionine. Reaction R13363. No gene is listed for this step.
8. L-Cystathionine => L-Homocysteine. L-Cystathionine + H2O <=> L-Homocysteine + Ammonia + Pyruvate (R01286, EC 4.4.1.13). Catalysed by cysteine-S-conjugate beta-lyase: LC087_09880.
9. L-Homocysteine => L-Methionine. Reaction R00946 or R04405. No gene is listed for this step.

## Further reactions
  S-Adenosyl-L-methionine => S-Adenosylmethioninamine. S-Adenosyl-L-methionine + H+ <=> S-Adenosylmethioninamine + CO2 (R00178, EC 4.1.1.50). Catalysed by S-adenosylmethionine decarboxylase: speD (LC087_08765).
  S-Adenosylmethioninamine => 5'-Methylthioadenosine. S-Adenosylmethioninamine + Putrescine <=> 5'-Methylthioadenosine + Spermidine (R01920, EC 2.5.1.16). Catalysed by spermidine synthase: speE (LC087_12865), LC087_16660.
  5'-Methylthioadenosine => 5-Methylthio-D-ribose. 5'-Methylthioadenosine + H2O <=> Adenine + 5-Methylthio-D-ribose (R01401, EC 3.2.2.9). Catalysed by adenosylhomocysteine nucleosidase: LC087_01820, mtnN, LC087_11190, LC087_13225.
  5'-Methylthioadenosine => S-Methyl-5-thio-D-ribose 1-phosphate. 5'-Methylthioadenosine + Orthophosphate <=> Adenine + S-Methyl-5-thio-D-ribose 1-phosphate (R01402, EC 2.4.2.28). Catalysed by purine-nucleoside/S-methyl-5'-thioadenosine phosphorylase / adenosine deaminase: pgeF (LC087_05525).
  S-Adenosyl-L-methionine => S-Adenosyl-L-homocysteine. S-Adenosyl-L-methionine + DNA cytosine <=> S-Adenosyl-L-homocysteine + 5-Methylcytosine in DNA (R04858, EC 2.1.1.37). Catalysed by DNA (cytosine-5)-methyltransferase 1: LC087_13510, LC087_13515, LC087_18985.
  O-Acetyl-L-serine + Hydrogen sulfide => L-Cysteine. O-Acetyl-L-serine + Hydrogen sulfide <=> L-Cysteine + Acetate (R00897, EC 2.5.1.47). Catalysed by cysteine synthase: cysK (LC087_09205).
  L-Homoserine => O-Acetyl-L-homoserine. Acetyl-CoA + L-Homoserine <=> CoA + O-Acetyl-L-homoserine (R01776, EC 2.3.1.31). Catalysed by homoserine O-succinyltransferase/O-acetyltransferase: metA.
  2-Oxobutanoate <=> (S)-2-Aminobutanoate. (S)-2-Aminobutanoate + 2-Oxoglutarate <=> 2-Oxobutanoate + L-Glutamate (R10991, EC 2.6.1.42). Catalysed by branched-chain amino acid aminotransferase: ilvE (LC087_08510).
  L-Cysteine <=> Pyruvate. L-Cysteine + H2O <=> Hydrogen sulfide + Pyruvate + Ammonia (R00782, EC 4.4.1.1, 4.4.1.13). Catalysed by cysteine-S-conjugate beta-lyase: LC087_09880; cystathionine gamma-lyase / homocysteine desulfhydrase: LC087_07935.
  L-Cysteine <=> D-Cysteine (R00903, EC 5.1.1.10). Catalysed by amino-acid racemase: LC087_16600.
  L-Cystine => Thiocysteine. L-Cystine + H2O <=> Pyruvate + Ammonia + Thiocysteine (R02408, EC 4.4.1.1, 4.4.1.13). Catalysed by cysteine-S-conjugate beta-lyase: LC087_09880; cystathionine gamma-lyase / homocysteine desulfhydrase: LC087_07935.
  L-Serine => Dehydroalanine. L-Serine <=> Dehydroalanine + H2O (R00590, EC 4.3.1.17). Catalysed by L-serine dehydratase: sdaAA (LC087_05265), sdaAB (LC087_05270).
  O-Phospho-L-serine <=> 3-Phosphonooxypyruvate. O-Phospho-L-serine + 2-Oxoglutarate <=> 3-Phosphonooxypyruvate + L-Glutamate (R04173, EC 2.6.1.52). Catalysed by phosphoserine aminotransferase: serC (LC087_00965).
  3-Phosphonooxypyruvate <=> 3-Phospho-D-glycerate. 3-Phospho-D-glycerate + NAD+ <=> 3-Phosphonooxypyruvate + NADH + H+ (R01513, EC 1.1.1.95). Catalysed by D-3-phosphoglycerate dehydrogenase / 2-oxoglutarate reductase: serA (LC087_06480).
  O-Phospho-L-serine => L-Cysteine. O-Phospho-L-serine + Hydrogen sulfide <=> L-Cysteine + Orthophosphate (R07274, EC 2.5.1.47). Catalysed by cysteine synthase: cysK.
  L-Methionine S-oxide => L-Methionine. L-Methionine + Thioredoxin disulfide + H2O <=> L-Methionine S-oxide + Thioredoxin (R02025, EC 1.8.4.14). Catalysed by L-methionine (R)-S-oxide reductase: LC087_09030.
  (2R)-3-Sulfolactate <=> 3-Sulfopyruvate. (2R)-3-Sulfolactate + NAD+ <=> 3-Sulfopyruvate + NADH + H+ (R07136, EC 1.1.1.37). Catalysed by malate dehydrogenase: mdh (LC087_08830).

## Modules complete in this genome
  Cysteine biosynthesis, methionine => cysteine (M00609)
